Glycerophospholipid metabolism - Homalodisca vitripennis (glassy-winged sharpshooter)
KEGG pathway hvi00564
Organism: Homalodisca vitripennis (glassy-winged sharpshooter) (Eukaryotes > Animals > Insects > other Insecta)
The steps and any description are KEGG's general ones. This genome's genes are matched to them by orthology.
Class: Metabolism > Lipid metabolism

Phosphatidylethanolamine (PE) biosynthesis, ethanolamine => PE (module M00092, complete in this genome):
1) Ethanolamine => Ethanolamine phosphate. ATP + Ethanolamine <=> ADP + Ethanolamine phosphate (R01468, EC 2.7.1.82). Catalysed by ethanolamine kinase: eas (124357675); choline/ethanolamine kinase: 124367752, 124368821.
2) Ethanolamine phosphate => CDP-ethanolamine. CTP + Ethanolamine phosphate <=> Diphosphate + CDP-ethanolamine (R02038, EC 2.7.7.14). Catalysed by ethanolamine-phosphate cytidylyltransferase: Pect (124354268), 124373073.
3) CDP-ethanolamine => Phosphatidylethanolamine. CDP-ethanolamine + 1,2-Diacyl-sn-glycerol <=> CMP + Phosphatidylethanolamine (R02057, EC 2.7.8.1). Catalysed by ethanolaminephosphotransferase: 124363703, 124367000, bbc (124372767).

Phosphatidylethanolamine (PE) biosynthesis, PA => PS => PE (module M00093, partly present):
1) Phosphatidate => CDP-diacylglycerol. CTP + Phosphatidate <=> Diphosphate + CDP-diacylglycerol (R01799, EC 2.7.7.41). Catalysed by phosphatidate cytidylyltransferase: Cds (124357371).
2) CDP-diacylglycerol => Phosphatidylserine. Reaction R01800. No gene is listed for this step.
3) Phosphatidylserine => Phosphatidylethanolamine. Phosphatidylserine <=> Phosphatidylethanolamine + CO2 (R02055, EC 4.1.1.65). Catalysed by phosphatidylserine decarboxylase: 124362019, 124374115.

Further reactions:
  Choline => Choline phosphate. ATP + Choline <=> ADP + Choline phosphate (R01021, EC 2.7.1.32). Catalysed by choline/ethanolamine kinase: 124367752, 124368821.
  Choline => Acetylcholine. Acetyl-CoA + Choline <=> CoA + Acetylcholine (R01023, EC 2.3.1.6). Catalysed by choline O-acetyltransferase: ChAT (124359353).
  Acetylcholine => Choline. Acetylcholine + H2O <=> Choline + Acetate (R01026, EC 3.1.1.7). Catalysed by acetylcholinesterase: 124362625, 124369736.
  Phosphatidylcholine => Phosphatidate. Phosphatidylcholine + H2O <=> Phosphatidate + Choline (R01310, EC 3.1.4.4). Catalysed by phospholipase D1/2: Pld (124362580); phospholipase D3/4: 124354001.
  Phosphatidate => 1,2-Diacyl-sn-glycerol. Phosphatidate + H2O <=> 1,2-Diacyl-sn-glycerol + Orthophosphate (R02239, EC 3.1.3.4). Catalysed by phospholipid phosphatase: 124354621, 124354830, 124355221; phosphatidate phosphatase LPIN: Lpin (124361846).
  1,2-Diacyl-sn-glycerol => Phosphatidate. ATP + 1,2-Diacyl-sn-glycerol <=> ADP + Phosphatidate (R02240, EC 2.7.1.107). Catalysed by diacylglycerol kinase (ATP): 124354361, rdgA (124357810), 124359916, 124362609.
  Phosphatidylcholine => 1-Acyl-sn-glycero-3-phosphocholine. Phosphatidylcholine + H2O <=> 1-Acyl-sn-glycero-3-phosphocholine + Fatty acid (R01315, EC 3.1.1.4). Catalysed by secretory phospholipase A2: 124358555, GXIVsPLA2 (124361780), GIIIspla2 (124367891), 124368506; calcium-independent phospholipase A2: iPLA2-VIA (124353870).
  1-Acyl-sn-glycero-3-phosphocholine => Phosphatidylcholine. Acyl-CoA + 1-Acyl-sn-glycero-3-phosphocholine <=> CoA + Phosphatidylcholine (R01318, EC 2.3.1.23). Catalysed by lysophosphatidylcholine acyltransferase / lyso-PAF acetyltransferase: LPCAT (124354256); lysophospholipid acyltransferase 5: nes (124362586).
  1-Acyl-sn-glycero-3-phosphocholine => sn-Glycero-3-phosphocholine. 1-Acyl-sn-glycero-3-phosphocholine + H2O <=> sn-Glycero-3-phosphocholine + Fatty acid (R02746, EC 3.1.1.5). Catalysed by lysophospholipid hydrolase: sws (124360147).
  sn-Glycero-3-phosphocholine => sn-Glycerol 3-phosphate + Choline. sn-Glycero-3-phosphocholine + H2O <=> Choline + sn-Glycerol 3-phosphate (R01030, EC 3.1.4.2). Catalysed by glycerophosphocholine phosphodiesterase GPCPD1: 124364298.
  sn-Glycerol 3-phosphate <=> Glycerone phosphate. sn-Glycerol 3-phosphate + NAD+ <=> Glycerone phosphate + NADH + H+ (R00842, EC 1.1.1.8). Catalysed by glycerol-3-phosphate dehydrogenase (NAD+): Gpdh1 (124370037).
  Glycerone phosphate => Acylglycerone phosphate. Acyl-CoA + Glycerone phosphate <=> CoA + Acylglycerone phosphate (R01013, EC 2.3.1.42). Catalysed by glyceronephosphate O-acyltransferase: Dhap-at (124372489).
  1-Acyl-sn-glycerol 3-phosphate => Phosphatidate. Phosphatidate + CoA <=> 1-Acyl-sn-glycerol 3-phosphate + Acyl-CoA (R02241, EC 2.3.1.51). Catalysed by lysophosphatidate acyltransferase: Agpat1 (124359547), 124359833, 124359835; lysocardiolipin and lysophospholipid acyltransferase: 124362160, 124371769; lysophosphatidic acid acyltransferase / lysophosphatidylinositol acyltransferase: 124357595.
  sn-Glycerol 3-phosphate <=> Glycerone phosphate. sn-Glycerol 3-phosphate + FAD <=> Glycerone phosphate + FADH2 (R00848, EC 1.1.5.3). Catalysed by glycerol-3-phosphate dehydrogenase: 124364190.
  sn-Glycerol 3-phosphate => 1-Acyl-sn-glycerol 3-phosphate. sn-Glycerol 3-phosphate + Acyl-CoA <=> 1-Acyl-sn-glycerol 3-phosphate + CoA (R00851, EC 2.3.1.15). Catalysed by glycerol-3-phosphate O-acyltransferase 1/2: mino (124359235).
  Phosphatidylcholine => Phosphatidylserine. Phosphatidylcholine + L-Serine <=> Phosphatidylserine + Choline (R07377). Catalysed by phosphatidylserine synthase 1: 124372350.
  2-Acyl-sn-glycero-3-phosphocholine => sn-Glycero-3-phosphocholine. 2-Acyl-sn-glycero-3-phosphocholine + H2O <=> sn-Glycero-3-phosphocholine + Fatty acid (R02747, EC 3.1.1.5). Catalysed by lysophospholipase II: Apt1 (124374907); lysophospholipid hydrolase: sws.
  Phosphatidylethanolamine => Phosphatidate. Phosphatidylethanolamine + H2O <=> Ethanolamine + Phosphatidate (R02051, EC 3.1.4.4). Catalysed by phospholipase D1/2: Pld; phospholipase D3/4: 124354001.
  Phosphatidylethanolamine => Ethanolamine phosphate + 1,2-Diacyl-sn-glycerol. Phosphatidylethanolamine + H2O <=> 1,2-Diacyl-sn-glycerol + Ethanolamine phosphate (R02052, EC 3.1.4.62). Catalysed by sphingomyelin synthase / ceramide phosphoethanolamine synthase / phosphatidylethanolamine phospholipase C: 124359391; ceramide phosphoethanolamine synthase / phosphatidylethanolamine phospholipase C: 124374682.
  Ethanolamine phosphate => Acetaldehyde. Ethanolamine phosphate + H2O <=> Acetaldehyde + Ammonia + Orthophosphate (R00748, EC 4.2.3.2). Catalysed by ethanolamine-phosphate phospho-lyase: 124359196.
  Phosphatidylethanolamine => 1-Acyl-sn-glycero-3-phosphoethanolamine. Phosphatidylethanolamine + H2O <=> 1-Acyl-sn-glycero-3-phosphoethanolamine + Fatty acid (R02053, EC 3.1.1.4). Catalysed by secretory phospholipase A2: 124358555, GXIVsPLA2, GIIIspla2, 124368506; calcium-independent phospholipase A2: iPLA2-VIA.
  1-Acyl-sn-glycero-3-phosphoethanolamine => sn-Glycero-3-phosphoethanolamine. 1-Acyl-sn-glycero-3-phosphoethanolamine + H2O <=> Fatty acid + sn-Glycero-3-phosphoethanolamine (R03416, EC 3.1.1.5). Catalysed by lysophospholipid hydrolase: sws.
  sn-Glycero-3-phosphoethanolamine => Ethanolamine + sn-Glycerol 3-phosphate. sn-Glycero-3-phosphoethanolamine + H2O <=> Ethanolamine + sn-Glycerol 3-phosphate (R01470, EC 3.1.4.2). Catalysed by glycerophosphocholine phosphodiesterase GPCPD1: 124364298.
  1-Acyl-sn-glycero-3-phosphoethanolamine => Phosphatidylethanolamine. Phosphatidylethanolamine + CoA <=> 1-Acyl-sn-glycero-3-phosphoethanolamine + Acyl-CoA (R04480, EC 2.3.1.23). Catalysed by lysophospholipid acyltransferase 5: nes.
  2-Acyl-sn-glycero-3-phosphoethanolamine => sn-Glycero-3-phosphoethanolamine. 2-Acyl-sn-glycero-3-phosphoethanolamine + H2O <=> Fatty acid + sn-Glycero-3-phosphoethanolamine (R03417, EC 3.1.1.5). Catalysed by lysophospholipase II: Apt1; lysophospholipid hydrolase: sws.
  CDP-diacylglycerol => Phosphatidylglycerophosphate. CDP-diacylglycerol + sn-Glycerol 3-phosphate <=> CMP + Phosphatidylglycerophosphate (R01801, EC 2.7.8.5). Catalysed by CDP-diacylglycerol---glycerol-3-phosphate 3-phosphatidyltransferase: 124354139, PGS1 (124354224).
  CDP-diacylglycerol + Phosphatidylglycerol => Cardiolipin. Phosphatidylglycerol + CDP-diacylglycerol <=> Cardiolipin + CMP (R02030, EC 2.7.8.41). Catalysed by cardiolipin synthase (CMP-forming): CLS (124366182).
  Monolysocardiolipin => Cardiolipin. Acyl-CoA + Monolysocardiolipin <=> CoA + Cardiolipin (R09037, EC 2.3.1.-). Catalysed by monolysocardiolipin acyltransferase: Taz (124355115); lysocardiolipin and lysophospholipid acyltransferase: 124362160, 124371769.
  CDP-diacylglycerol => 1-Phosphatidyl-D-myo-inositol. CDP-diacylglycerol + myo-Inositol <=> CMP + 1-Phosphatidyl-D-myo-inositol (R01802, EC 2.7.8.11). Catalysed by CDP-diacylglycerol--inositol 3-phosphatidyltransferase: Pis (124354508).
  1-Acylglycerophosphoinositol => 1-Phosphatidyl-D-myo-inositol. Acyl-CoA + 1-Acylglycerophosphoinositol <=> CoA + 1-Phosphatidyl-D-myo-inositol (R09034, EC 2.3.1.-). Catalysed by lysocardiolipin and lysophospholipid acyltransferase: 124362160, 124371769; lysophospholipid acyltransferase 7: 124371898, 124372904; lysophosphatidic acid acyltransferase / lysophosphatidylinositol acyltransferase: 124357595.
  1-Acyl-sn-glycero-3-phosphoserine => Phosphatidylserine. Acyl-CoA + 1-Acyl-sn-glycero-3-phosphoserine <=> CoA + Phosphatidylserine (R09035, EC 2.3.1.-). Catalysed by lysophospholipid acyltransferase 5: nes.
  1-Acyl-sn-glycero-3-phosphoglycerol => Phosphatidylglycerol. Acyl-CoA + 1-Acyl-sn-glycero-3-phosphoglycerol <=> CoA + Phosphatidylglycerol (R09036, EC 2.3.1.-). Catalysed by lysophosphatidylcholine acyltransferase / lyso-PAF acetyltransferase: LPCAT; lysocardiolipin and lysophospholipid acyltransferase: 124362160, 124371769; lysophosphatidylglycerol acyltransferase 1: 124357732.

Modules complete in this genome:
  Phosphatidylethanolamine (PE) biosynthesis, ethanolamine => PE (M00092)
